Quorum sensing - Denitrobacterium detoxificans
KEGG pathway ddt02024
Organism: Denitrobacterium detoxificans (Prokaryotes > Bacteria > Actinomycetota > Denitrobacterium)
Derived from the reference map by orthology, which does not show that the pathway is active here.
Class: Cellular Processes > Cellular community - prokaryotes

Quorum sensing (QS) is a regulatory system that allows bacteria to share information about cell density and adjust gene expression accordingly. All QS bacteria produce and release chemical signal molecules called autoinducers (AIs) that increase in concentration as a function of cell density. The most commonly studied AIs belong to one of the following three categories: acylated homoserine lactones, also referred to as AI-1, used by Gram-negative bacteria; peptide signals, used by Gram-positive bacteria; and AI-2, used by both Gram-negative and Gram-positive bacteria. QS can be divided into at least 4 steps: production of AIs by the bacterial cell; release of AIs, either actively or passively, into the surrounding environment; recognition of AIs by specific receptors; and leading to changes in gene regulation once they exceed a threshold concentration. The processes controlled by QS include virulence, competence, conjugation, antibiotic production, motility, sporulation, and biofilm formation.

## Interactions and regulation (reference wiring, genes placed by orthology)
  AAY81_03150 [luxS] is linked to R-THMF (relation type not given).

## Genes
  AAY81_03150: S-ribosylhomocysteinase [K07173; EC 4.4.1.21]
  AAY81_01995: anthranilate synthase subunit I [K01657; EC 4.1.3.27]
  AAY81_02000: anthranilate synthase subunit II [K01658; EC 4.1.3.27]
  AAY81_01325: hypothetical protein [K12990; EC 2.4.1.-]
  AAY81_03015: amino acid:proton antiporter [K20265]
  AAY81_08475: riboflavin biosynthesis protein RibD [K11752; EC 3.5.4.26, 1.1.1.193]
  AAY81_08905: hypothetical protein [K02035]
  AAY81_08900: ABC transporter permease [K02033]
  AAY81_08895: peptide ABC transporter permease [K02034]
  AAY81_08890: peptide ABC transporter ATP-binding protein [K02031]
  AAY81_09975: membrane protein [K03217]
  AAY81_07130: preprotein translocase subunit SecE [K03073]
  AAY81_05530: preprotein translocase subunit SecG [K03075]
  AAY81_07195: preprotein translocase subunit SecY [K03076]
  AAY81_04135: preprotein translocase subunit SecA [K03070; EC 7.4.2.8]
  AAY81_04255: signal recognition particle [K03106; EC 3.6.5.4]
